Phosphatidylglycerol biosynthesis in Brevibacillus borstelensis AK1

Class: Phospholipid metabolism. Proteins placed by automatic annotation (unreviewed entries).

Sub-pathway: phosphatidylglycerol from CDP-diacylglycerol
Step 1 of 2: CDP-diacylglycerol--glycerol-3-phosphate 1-phosphatidyltransferase (EC 2.7.8.5). Genes: I532_00805 (M8E4B5)
  a CDP-1,2-diacyl-sn-glycerol + sn-glycerol 3-phosphate = a 1,2-diacyl-sn-glycero-3-phospho-(1'-sn-glycero-3'-phosphate) + CMP + H(+) [RHEA:12593]

Not placed at a step:
Other members. Genes: I532_11599 (M8E9W5)
